Shewanella rhizosphaerae FJAT-53764

Carbohydrate-active enzymes of this genome, by CAZy family (locus or protein name [GenBank protein]).
Taxonomy ID: 2864207
Lineage: cellular organisms; Bacteria; Pseudomonadati; Pseudomonadota; Gammaproteobacteria; Alteromonadales; Shewanellaceae; Shewanella
Glycoside Hydrolases (GH) in 28 proteins; GlycosylTransferases (GT) in 20 proteins; Carbohydrate Esterases (CE) in 2 proteins; Carbohydrate-Binding Modules (CBM) in 5 proteins

GH1
  K0I63_08700 [QYK14542.1]
GH2
  K0I63_16880 [QYK12391.1]
GH3
  K0I63_08710 [QYK14544.1]
  K0I63_08330 (NagZ) [QYK14470.1]
GH13
  K0I63_09750 [QYK14734.1]
  K0I63_09745 [QYK14733.1]
  K0I63_09760 [QYK14736.1]
GH15
  K0I63_09680 [QYK14721.1]
GH20
  K0I63_05645 [QYK14000.1]
GH23
  K0I63_06540 (MltF) [QYK14163.1]
  K0I63_11030 [QYK11331.1]
  K0I63_18925 [QYK12769.1]
  K0I63_10980 [QYK11321.1]
GH63
  K0I63_19415 [QYK12858.1]
GH73
  K0I63_06790 (FlgJ) [QYK14206.1]
GH77
  K0I63_05925 (MalQ) [QYK14053.1]
GH97
  K0I63_11910 [QYK11491.1]
  K0I63_09695 [QYK14723.1]
GH103
  K0I63_15225 (MltB) [QYK12085.1]
  K0I63_11310 [QYK11383.1]
  K0I63_11110 [QYK11347.1]
GHnc
  K0I63_10285 [QYK11206.1]
  K0I63_16345 [QYK12293.1]
  K0I63_06265 [QYK14111.1]
  K0I63_15230 [QYK12086.1]
  K0I63_08085 (MltG) [QYK14423.1]
GT1
  K0I63_17385 [QYK12486.1]
GT2
  K0I63_18175 [QYK12626.1]
  K0I63_19165 [QYK12815.1]
  K0I63_07180 [QYK14278.1]
GT4
  K0I63_19170 [QYK15034.1]
GT5
  K0I63_05950 [QYK14057.1]
GT9
  K0I63_19180 [QYK12817.1]
  K0I63_19135 [QYK12809.1]
GT19
  K0I63_13570 (LpxB) [QYK11793.1]
GT26
  K0I63_07090 [QYK14262.1]
  K0I63_07175 [QYK14893.1]
GT28
  K0I63_17870 (MurG) [QYK12568.1]
GT30
  K0I63_19205 (WaaA) [QYK12822.1]
GT35
  K0I63_05940 [QYK14055.1]
GT51
  K0I63_01100 [QYK13151.1]
  K0I63_16150 (MrcB) [QYK12257.1]
GT104
  K0I63_09900 (EarP) [QYK14761.1]
GT119
  K0I63_17875 (FtsW) [QYK12569.1]
  K0I63_15220 (RodA) [QYK12084.1]
GTnc
  K0I63_06675 (fragment) [QYK14187.1]
CE9
  K0I63_05655 (NagA) [QYK14002.1]
CE11
  K0I63_17845 (LpxC) [QYK12563.1]
CBM48+GH13
  K0I63_05930 (GlgB) [QYK14876.1]
  K0I63_05935 (GlgX) [QYK14054.1]
CBM50
  K0I63_19365 [QYK12848.1]
  K0I63_02880 [QYK13478.1]
  K0I63_06150 [QYK14879.1]